EMBL GEMs Oceanicoccus sagamiensis NBRC 107125: Transport, Inner Membrane
Organism: Oceanicoccus sagamiensis NBRC 107125
83 reactions and 25 genes.
The model file names no subsystems; reactions are grouped by the subsystem or pathway that their identifiers have in BiGG, VMH, KEGG or MetaCyc, so a group may be only a fragment of its pathway.

1. 2-Acyl-sn-glycero-3-phosphoethanolamine (n-C12:0) transporter via facilitated diffusion (periplasm) (2AGPE120tipp)
   2-Acyl-sn-glycero-3-phosphoethanolamine (n-C12:0) [periplasm] => 2-Acyl-sn-glycero-3-phosphoethanolamine (n-C12:0) [cytosol]

2. 2-Acyl-sn-glycero-3-phosphoethanolamine (n-C14:0) transporter via facilitated diffusion (periplasm) (2AGPE140tipp)
   2-Acyl-sn-glycero-3-phosphoethanolamine (n-C14:0) [periplasm] => 2-Acyl-sn-glycero-3-phosphoethanolamine (n-C14:0) [cytosol]

3. 2-Acyl-sn-glycero-3-phosphoethanolamine (n-C14:1) transporter via facilitated diffusion (periplasm) (2AGPE141tipp)
   2-Acyl-sn-glycero-3-phosphoethanolamine (n-C14:1) [periplasm] => 2-Acyl-sn-glycero-3-phosphoethanolamine (n-C14:1) [cytosol]

4. 2-Acyl-sn-glycero-3-phosphoethanolamine (n-C16:0) transporter via facilitated diffusion (periplasm) (2AGPE160tipp)
   2-Acyl-sn-glycero-3-phosphoethanolamine (n-C16:0) [periplasm] => 2-Acyl-sn-glycero-3-phosphoethanolamine (n-C16:0) [cytosol]

5. 2-Acyl-sn-glycero-3-phosphoethanolamine (n-C16:1) transporter via facilitated diffusion (periplasm) (2AGPE161tipp)
   2-Acyl-sn-glycero-3-phosphoethanolamine (n-C16:1) [periplasm] => 2-Acyl-sn-glycero-3-phosphoethanolamine (n-C16:1) [cytosol]

6. 2-Acyl-sn-glycero-3-phosphoethanolamine (n-C18:0) transporter via facilitated diffusion (periplasm) (2AGPE180tipp)
   2-Acyl-sn-glycero-3-phosphoethanolamine (n-C18:0) [periplasm] => 2-Acyl-sn-glycero-3-phosphoethanolamine (n-C18:0) [cytosol]

7. 2-Acyl-sn-glycero-3-phosphoethanolamine (n-C18:1) transporter via facilitated diffusion (periplasm) (2AGPE181tipp)
   2-Acyl-sn-glycero-3-phosphoethanolamine (n-C18:1) [periplasm] => 2-Acyl-sn-glycero-3-phosphoethanolamine (n-C18:1) [cytosol]

8. 2-Acyl-sn-glycero-3-phosphoglycerol (n-C12:0) transporter via facilitated diffusion (periplasm) (2AGPG120tipp)
   2-Acyl-sn-glycero-3-phosphoglycerol (n-C12:0) [periplasm] => 2-Acyl-sn-glycero-3-phosphoglycerol (n-C12:0) [cytosol]

9. 2-Acyl-sn-glycero-3-phosphoglycerol (n-C14:0) transporter via facilitated diffusion (periplasm) (2AGPG140tipp)
   2-Acyl-sn-glycero-3-phosphoglycerol (n-C14:0) [periplasm] => 2-Acyl-sn-glycero-3-phosphoglycerol (n-C14:0) [cytosol]

10. 2-Acyl-sn-glycero-3-phosphoglycerol (n-C14:1) transporter via facilitated diffusion (periplasm) (2AGPG141tipp)
   2-Acyl-sn-glycero-3-phosphoglycerol (n-C14:1) [periplasm] => 2-Acyl-sn-glycero-3-phosphoglycerol (n-C14:1) [cytosol]

11. 2-Acyl-sn-glycero-3-phosphoglycerol (n-C16:0) transporter via facilitated diffusion (periplasm) (2AGPG160tipp)
   2-Acyl-sn-glycero-3-phosphoglycerol (n-C16:0) [periplasm] => 2-Acyl-sn-glycero-3-phosphoglycerol (n-C16:0) [cytosol]

12. 2-Acyl-sn-glycero-3-phosphoglycerol (n-C16:1) transporter via facilitated diffusion (periplasm) (2AGPG161tipp)
   2-Acyl-sn-glycero-3-phosphoglycerol (n-C16:1) [periplasm] => 2-Acyl-sn-glycero-3-phosphoglycerol (n-C16:1) [cytosol]

13. 2-Acyl-sn-glycero-3-phosphoglycerol (n-C18:0) transporter via facilitated diffusion (periplasm) (2AGPG180tipp)
   2-Acyl-sn-glycero-3-phosphoglycerol (n-C18:0) [periplasm] => 2-Acyl-sn-glycero-3-phosphoglycerol (n-C18:0) [cytosol]

14. 2-Acyl-sn-glycero-3-phosphoglycerol (n-C18:1) transporter via facilitated diffusion (periplasm) (2AGPG181tipp)
   2-Acyl-sn-glycero-3-phosphoglycerol (n-C18:1) [periplasm] => 2-Acyl-sn-glycero-3-phosphoglycerol (n-C18:1) [cytosol]

15. 4-hydroxybenzoaldehyde transport in via proton symport  (periplasm) (4HBALDt2pp)
   H+ [periplasm] + 4-Hydroxybenzaldehyde [periplasm] => H+ [cytosol] + 4-Hydroxybenzaldehyde [cytosol]

16. 4 hydroxyphenylacetate transport in via proton symport periplasm (4HOXPACt2pp)
   H+ [periplasm] + 4-Hydroxyphenylacetate [periplasm] => H+ [cytosol] + 4-Hydroxyphenylacetate [cytosol]
   Genes: WP_085757558.1

17. L-arginine transport out via proton antiport (cytoplasm to periplasm) (ARGt3pp)
   L-Arginine [cytosol] + H+ [periplasm] => H+ [cytosol] + L-Arginine [periplasm]
   Genes: WP_085757961.1

18. Arsenite transporter via sodium antiport (periplasm) (ASO3t4pp)
   Arsenite [cytosol] + Sodium [periplasm] => Sodium [cytosol] + Arsenite [periplasm]
   Genes: WP_085758247.1

19. L-aspartate transport in via proton symport (periplasm) (ASPt2pp)
   L-Aspartate [periplasm] + H+ [periplasm] => L-Aspartate [cytosol] + H+ [cytosol]
   Genes: WP_085758037.1

20. Benzyl alcohol transport in via proton symport (periplasm) (BZALCt2pp)
   H+ [periplasm] + Benzyl alcohol [periplasm] => H+ [cytosol] + Benzyl alcohol [cytosol]

21. L-Cysteinylglycine (Cys-Gly) transport via ABC system (periplasm) (CGLYabcpp)
   ATP [cytosol] + H2O [cytosol] + Cys-Gly [periplasm] => ADP [cytosol] + Cys-Gly [cytosol] + H+ [cytosol] + Phosphate [cytosol]

22. Choline transport via proton symport (periplasm) (CHLt2pp)
   Choline [periplasm] + H+ [periplasm] => Choline [cytosol] + H+ [cytosol]
   Genes: WP_085757242.1

23. CO2 transporter via diffusion (periplasm) (CO2tpp)
   CO2 [periplasm] <=> CO2 [cytosol]
   Genes: none (spontaneous)

24. Ethanol reversible transport via diffusion (periplasm) (ETOHtrpp)
   Ethanol [periplasm] <=> Ethanol [cytosol]
   Genes: none (spontaneous)

25. Iron (II) transport via ABC system (GTP) (periplasm) (FE2Gabcpp)
   GTP [cytosol] + H2O [cytosol] + Fe2+ [periplasm] => Fe2+ [cytosol] + GDP [cytosol] + H+ [cytosol] + Phosphate [cytosol]
   Genes: WP_085758818.1

26. Iron (III) transport via ABC system (GTP) (periplasm) (FE3Gabcpp)
   GTP [cytosol] + H2O [cytosol] + Fe3+ [periplasm] => Fe3+ [cytosol] + GDP [cytosol] + H+ [cytosol] + Phosphate [cytosol]
   Genes: WP_085758818.1

27. Enterochelin transport2 via ABC system periplasm (FEENTER2tpp)
   ATP [cytosol] + Enterochelin [cytosol] + H2O [cytosol] => ADP [cytosol] + H+ [cytosol] + Phosphate [cytosol] + Enterochelin [periplasm]
   Genes: WP_085758514.1

28. D-galacturonate transport via proton symport, reversible (periplasm) (GALURt2rpp)
   D-Galacturonate [periplasm] + H+ [periplasm] <=> D-Galacturonate [cytosol] + H+ [cytosol]
   Genes: WP_085759921.1

29. D-glucuronate transport via proton symport, reversible (periplasm) (GLCURt2rpp)
   D-Glucuronate [periplasm] + H+ [periplasm] <=> D-Glucuronate [cytosol] + H+ [cytosol]
   Genes: WP_085759921.1

30. L-glutamate transport via proton symport, reversible (periplasm) (GLUt2rpp)
   L-Glutamate [periplasm] + H+ [periplasm] <=> L-Glutamate [cytosol] + H+ [cytosol]
   Genes: WP_085758037.1

31. Na+/glutamate symport (periplasm) (GLUt4pp)
   L-Glutamate [periplasm] + Sodium [periplasm] => L-Glutamate [cytosol] + Sodium [cytosol]
   Genes: WP_085756947.1 or WP_085759946.1

32. Glycerol-3-phosphate : phosphate antiporter (periplasm) (GLYC3Pt6pp)
   Phosphate [cytosol] + Glycerol 3-phosphate [periplasm] => Glycerol 3-phosphate [cytosol] + Phosphate [periplasm]

33. Glycerol transport via channel (periplasm) (GLYCtpp)
   Glycerol [cytosol] <=> Glycerol [periplasm]
   Genes: none (spontaneous)

34. Glutathione export via ABC system (cytoplasm to periplasm) (GTHRDabc2pp)
   ATP [cytosol] + Reduced glutathione [cytosol] + H2O [cytosol] => ADP [cytosol] + H+ [cytosol] + Phosphate [cytosol] + Reduced glutathione [periplasm]
   Genes: WP_085760026.1

35. H2O transport via diffusion (periplasm) (H2Otpp)
   H2O [periplasm] <=> H2O [cytosol]
   Genes: WP_085756989.1 (can also be spontaneous)

36. Hydrogen transport diffusion (periplasm) (H2tpp)
   H2 [periplasm] <=> H2 [cytosol]
   Genes: none (spontaneous)

37. Hexanoate transport via proton symport, reversible (periplasm) (HEXt2rpp)
   H+ [periplasm] + Hexanoate (n-C6:0) [periplasm] <=> H+ [cytosol] + Hexanoate (n-C6:0) [cytosol]

38. KDO(2)-lipid IV A transport via ABC system (periplasm) (K2L4Aabcpp)
   ATP [cytosol] + H2O [cytosol] + KDO(2)-lipid IV(A) [cytosol] => ADP [cytosol] + H+ [cytosol] + Phosphate [cytosol] + KDO(2)-lipid IV(A) [periplasm]
   Genes: WP_085760026.1 or WP_085760446.1

39. L-lysine transport out via proton antiport (cytoplasm to periplasm) (LYSt3pp)
   L-Lysine [cytosol] + H+ [periplasm] => H+ [cytosol] + L-Lysine [periplasm]
   Genes: WP_085757961.1

40. Methanol reversible transport via diffusion (periplasm) (MEOHtrpp)
   Methanol [periplasm] <=> Methanol [cytosol]
   Genes: none (spontaneous)

41. Oxalate:Formate antiporter (periplasm) (OXFOt4pp)
   Formate [cytosol] + Oxalate [periplasm] <=> Oxalate [cytosol] + Formate [periplasm]

42. Phosphatidate transport via ABC system (n-C12:0, periplasm) (PA120abcpp)
   ATP [cytosol] + H2O [cytosol] + 1,2-didodecanoyl-sn-glycerol 3-phosphate [cytosol] => ADP [cytosol] + H+ [cytosol] + Phosphate [cytosol] + 1,2-didodecanoyl-sn-glycerol 3-phosphate [periplasm]
   Genes: WP_085760026.1 or WP_085760446.1

43. Phosphatidate transport via ABC system (n-C14:0, periplasm) (PA140abcpp)
   ATP [cytosol] + H2O [cytosol] + 1,2-ditetradecanoyl-sn-glycerol 3-phosphate [cytosol] => ADP [cytosol] + H+ [cytosol] + Phosphate [cytosol] + 1,2-ditetradecanoyl-sn-glycerol 3-phosphate [periplasm]
   Genes: WP_085760026.1 or WP_085760446.1

44. Phosphatidate transport via ABC system (n-C14:1, periplasm) (PA141abcpp)
   ATP [cytosol] + H2O [cytosol] + 1,2-ditetradec-7-enoyl-sn-glycerol 3-phosphate [cytosol] => ADP [cytosol] + H+ [cytosol] + Phosphate [cytosol] + 1,2-ditetradec-7-enoyl-sn-glycerol 3-phosphate [periplasm]
   Genes: WP_085760026.1 or WP_085760446.1

45. Phosphatidate transport via ABC system (n-C16:0, periplasm) (PA160abcpp)
   ATP [cytosol] + H2O [cytosol] + 1,2-dihexadecanoyl-sn-glycerol 3-phosphate [cytosol] => ADP [cytosol] + H+ [cytosol] + Phosphate [cytosol] + 1,2-dihexadecanoyl-sn-glycerol 3-phosphate [periplasm]
   Genes: WP_085760026.1 or WP_085760446.1

46. Phosphatidate transport via ABC system (n-C16:1, periplasm) (PA161abcpp)
   ATP [cytosol] + H2O [cytosol] + 1,2-dihexadec-9-enoyl-sn-glycerol 3-phosphate [cytosol] => ADP [cytosol] + H+ [cytosol] + Phosphate [cytosol] + 1,2-dihexadec-9-enoyl-sn-glycerol 3-phosphate [periplasm]
   Genes: WP_085760026.1 or WP_085760446.1

47. Phosphatidate transport via ABC system (n-C18:0, periplasm) (PA180abcpp)
   ATP [cytosol] + H2O [cytosol] + 1,2-dioctadecanoyl-sn-glycerol 3-phosphate [cytosol] => ADP [cytosol] + H+ [cytosol] + Phosphate [cytosol] + 1,2-dioctadecanoyl-sn-glycerol 3-phosphate [periplasm]
   Genes: WP_085760026.1 or WP_085760446.1

48. Phosphatidate transport via ABC system (n-C18:1, periplasm) (PA181abcpp)
   ATP [cytosol] + H2O [cytosol] + 1,2-dioctadec-11-enoyl-sn-glycerol 3-phosphate [cytosol] => ADP [cytosol] + H+ [cytosol] + Phosphate [cytosol] + 1,2-dioctadec-11-enoyl-sn-glycerol 3-phosphate [periplasm]
   Genes: WP_085760026.1 or WP_085760446.1

49. Phosphatidylethanolamine transport via ABC system (n-C12:0, periplasm) (PE120abcpp)
   ATP [cytosol] + H2O [cytosol] + Phosphatidylethanolamine (didodecanoyl, n-C12:0) [cytosol] => ADP [cytosol] + H+ [cytosol] + Phosphate [cytosol] + Phosphatidylethanolamine (didodecanoyl, n-C12:0) [periplasm]
   Genes: WP_085758014.1 or WP_085760026.1 or WP_085760446.1

50. Phosphatidylethanolamine transport via ABC system (n-C14:0, periplasm) (PE140abcpp)
   ATP [cytosol] + H2O [cytosol] + Phosphatidylethanolamine (ditetradecanoyl, n-C14:0) [cytosol] => ADP [cytosol] + H+ [cytosol] + Phosphate [cytosol] + Phosphatidylethanolamine (ditetradecanoyl, n-C14:0) [periplasm]
   Genes: WP_085760026.1 or WP_085760446.1

51. Phosphatidylethanolamine transport via ABC system (n-C14:1, periplasm) (PE141abcpp)
   ATP [cytosol] + H2O [cytosol] + Phosphatidylethanolamine (ditetradec-7-enoyl, n-C14:1) [cytosol] => ADP [cytosol] + H+ [cytosol] + Phosphate [cytosol] + Phosphatidylethanolamine (ditetradec-7-enoyl, n-C14:1) [periplasm]
   Genes: WP_085760026.1 or WP_085760446.1

52. Phosphatidylethanolamine transport via ABC system (n-C16:0, periplasm) (PE160abcpp)
   ATP [cytosol] + H2O [cytosol] + Phosphatidylethanolamine (dihexadecanoyl, n-C16:0) [cytosol] => ADP [cytosol] + H+ [cytosol] + Phosphate [cytosol] + Phosphatidylethanolamine (dihexadecanoyl, n-C16:0) [periplasm]
   Genes: WP_085758014.1 or WP_085760026.1 or WP_085760446.1

53. Phosphatidylethanolamine transport via ABC system (n-C16:1, periplasm) (PE161abcpp)
   ATP [cytosol] + H2O [cytosol] + Phosphatidylethanolamine (dihexadec-9enoyl, n-C16:1) [cytosol] => ADP [cytosol] + H+ [cytosol] + Phosphate [cytosol] + Phosphatidylethanolamine (dihexadec-9enoyl, n-C16:1) [periplasm]
   Genes: WP_085758014.1 or WP_085760026.1 or WP_085760446.1

54. Phosphatidylethanolamine transport via ABC system (n-C18:0, periplasm) (PE180abcpp)
   ATP [cytosol] + H2O [cytosol] + Phosphatidylethanolamine (dioctadecanoyl, n-C18:0) [cytosol] => ADP [cytosol] + H+ [cytosol] + Phosphate [cytosol] + Phosphatidylethanolamine (dioctadecanoyl, n-C18:0) [periplasm]
   Genes: WP_085758014.1 or WP_085760026.1 or WP_085760446.1

55. Phosphatidylethanolamine transport via ABC system (n-C18:1, periplasm) (PE181abcpp)
   ATP [cytosol] + H2O [cytosol] + Phosphatidylethanolamine (dioctadec-11-enoyl, n-C18:1) [cytosol] => ADP [cytosol] + H+ [cytosol] + Phosphate [cytosol] + Phosphatidylethanolamine (dioctadec-11-enoyl, n-C18:1) [periplasm]
   Genes: WP_085758014.1 or WP_085760026.1 or WP_085760446.1

56. Phosphatidylglycerol transport via ABC system (n-C12:0, periplasm) (PG120abcpp)
   ATP [cytosol] + H2O [cytosol] + Phosphatidylglycerol (didodecanoyl, n-C12:0) [cytosol] => ADP [cytosol] + H+ [cytosol] + Phosphate [cytosol] + Phosphatidylglycerol (didodecanoyl, n-C12:0) [periplasm]
   Genes: WP_085760026.1 or WP_085760446.1

57. Phosphatidylglycerol transport via ABC system (n-C14:0, periplasm) (PG140abcpp)
   ATP [cytosol] + H2O [cytosol] + Phosphatidylglycerol (ditetradecanoyl, n-C14:0) [cytosol] => ADP [cytosol] + H+ [cytosol] + Phosphate [cytosol] + Phosphatidylglycerol (ditetradecanoyl, n-C14:0) [periplasm]
   Genes: WP_085760026.1 or WP_085760446.1

58. Phosphatidylglycerol transport via ABC system (n-C14:1, periplasm) (PG141abcpp)
   ATP [cytosol] + H2O [cytosol] + Phosphatidylglycerol (ditetradec-7-enoyl, n-C14:1) [cytosol] => ADP [cytosol] + H+ [cytosol] + Phosphate [cytosol] + Phosphatidylglycerol (ditetradec-7-enoyl, n-C14:1) [periplasm]
   Genes: WP_085760026.1 or WP_085760446.1

59. Phosphatidylglycerol transport via ABC system (n-C16:0, periplasm) (PG160abcpp)
   ATP [cytosol] + H2O [cytosol] + Phosphatidylglycerol (dihexadecanoyl, n-C16:0) [cytosol] => ADP [cytosol] + H+ [cytosol] + Phosphate [cytosol] + Phosphatidylglycerol (dihexadecanoyl, n-C16:0) [periplasm]
   Genes: WP_085760026.1 or WP_085760446.1

60. Phosphatidylglycerol transport via ABC system (n-C16:1, periplasm) (PG161abcpp)
   ATP [cytosol] + H2O [cytosol] + Phosphatidylglycerol (dihexadec-9-enoyl, n-C16:1) [cytosol] => ADP [cytosol] + H+ [cytosol] + Phosphate [cytosol] + Phosphatidylglycerol (dihexadec-9-enoyl, n-C16:1) [periplasm]
   Genes: WP_085760026.1 or WP_085760446.1

61. Phosphatidylglycerol transport via ABC system (n-C18:0, periplasm) (PG180abcpp)
   ATP [cytosol] + H2O [cytosol] + Phosphatidylglycerol (dioctadecanoyl, n-C18:0) [cytosol] => ADP [cytosol] + H+ [cytosol] + Phosphate [cytosol] + Phosphatidylglycerol (dioctadecanoyl, n-C18:0) [periplasm]
   Genes: WP_085760026.1 or WP_085760446.1

62. Phosphatidylglycerol transport via ABC system (n-C18:1, periplasm) (PG181abcpp)
   ATP [cytosol] + H2O [cytosol] + Phosphatidylglycerol (dioctadec-11-enoyl, n-C18:1) [cytosol] => ADP [cytosol] + H+ [cytosol] + Phosphate [cytosol] + Phosphatidylglycerol (dioctadec-11-enoyl, n-C18:1) [periplasm]
   Genes: WP_085760026.1 or WP_085760446.1

63. Phosphatidylglycerophosphate transport via ABC system (n-C12:0, periplasm) (PGP120abcpp)
   ATP [cytosol] + H2O [cytosol] + Phosphatidylglycerophosphate (didodecanoyl, n-C12:0) [cytosol] => ADP [cytosol] + H+ [cytosol] + Phosphate [cytosol] + Phosphatidylglycerophosphate (didodecanoyl, n-C12:0) [periplasm]
   Genes: WP_085758014.1 or WP_085760026.1 or WP_085760446.1

64. Phosphatidylglycerophosphate transport via ABC system (n-C14:0, periplasm) (PGP140abcpp)
   ATP [cytosol] + H2O [cytosol] + Phosphatidylglycerophosphate (ditetradecanoyl, n-C14:0) [cytosol] => ADP [cytosol] + H+ [cytosol] + Phosphate [cytosol] + Phosphatidylglycerophosphate (ditetradecanoyl, n-C14:0) [periplasm]
   Genes: WP_085760026.1 or WP_085760446.1

65. Phosphatidylglycerophosphate transport via ABC system (n-C14:1, periplasm) (PGP141abcpp)
   ATP [cytosol] + H2O [cytosol] + Phosphatidylglycerophosphate (ditetradec-7-enoyl, n-C14:1) [cytosol] => ADP [cytosol] + H+ [cytosol] + Phosphate [cytosol] + Phosphatidylglycerophosphate (ditetradec-7-enoyl, n-C14:1) [periplasm]
   Genes: WP_085760026.1 or WP_085760446.1

66. Phosphatidylglycerophosphate transport via ABC system (n-C16:0, periplasm) (PGP160abcpp)
   ATP [cytosol] + H2O [cytosol] + Phosphatidylglycerophosphate (dihexadecanoyl, n-C16:0) [cytosol] => ADP [cytosol] + H+ [cytosol] + Phosphate [cytosol] + Phosphatidylglycerophosphate (dihexadecanoyl, n-C16:0) [periplasm]
   Genes: WP_085758014.1 or WP_085760026.1 or WP_085760446.1

67. Phosphatidylglycerophosphate transport via ABC system (n-C16:1, periplasm) (PGP161abcpp)
   ATP [cytosol] + H2O [cytosol] + Phosphatidylglycerophosphate (dihexadec-9-enoyl, n-C16:1) [cytosol] => ADP [cytosol] + H+ [cytosol] + Phosphate [cytosol] + Phosphatidylglycerophosphate (dihexadec-9-enoyl, n-C16:1) [periplasm]
   Genes: WP_085758014.1 or WP_085760026.1 or WP_085760446.1

68. Phosphatidylglycerophosphate transport via ABC system (n-C18:0, periplasm) (PGP180abcpp)
   ATP [cytosol] + H2O [cytosol] + Phosphatidylglycerophosphate (dioctadecanoyl, n-C18:0) [cytosol] => ADP [cytosol] + H+ [cytosol] + Phosphate [cytosol] + Phosphatidylglycerophosphate (dioctadecanoyl, n-C18:0) [periplasm]
   Genes: WP_085758014.1 or WP_085760026.1 or WP_085760446.1

69. Phosphatidylglycerophosphate transport via ABC system (n-C18:1, periplasm) (PGP181abcpp)
   ATP [cytosol] + H2O [cytosol] + Phosphatidylglycerophosphate (dioctadec-11-enoyl, n-C18:1) [cytosol] => ADP [cytosol] + H+ [cytosol] + Phosphate [cytosol] + Phosphatidylglycerophosphate (dioctadec-11-enoyl, n-C18:1) [periplasm]
   Genes: WP_085758014.1 or WP_085760026.1 or WP_085760446.1

70. Protoheme transport via ABC system (periplasm) (PHEMEabcpp), EC 3.6.3.41
   ATP [cytosol] + H2O [cytosol] + Protoheme [cytosol] => ADP [cytosol] + H+ [cytosol] + Phosphate [cytosol] + Protoheme [periplasm]
   Genes: (WP_085759564.1 and WP_085760256.1 and WP_085760293.1) or (WP_085759618.1 and WP_085759619.1 and WP_085759620.1)

71. H+/Propionate symporter (periplasm) (PPAt2pp)
   H+ [periplasm] + Propionate (n-C3:0) [periplasm] => H+ [cytosol] + Propionate (n-C3:0) [cytosol]

72. L-Prolinylglycine (Pro-Gly) transport via ABC system (periplasm) (PROGLYabcpp)
   ATP [cytosol] + H2O [cytosol] + L-Prolinylglycine [periplasm] => ADP [cytosol] + H+ [cytosol] + Phosphate [cytosol] + L-Prolinylglycine [cytosol]

73. Salmochelin S4 transport via ABC system periplasm (SALCHS4abcpp)
   ATP [cytosol] + H2O [cytosol] + Salmochelin-S4 [cytosol] => ADP [cytosol] + H+ [cytosol] + Phosphate [cytosol] + Salmochelin-S4 [periplasm]
   Genes: WP_085758514.1

74. D Tartrate facilitated transport periplasm (TARTRDtpp)
   D-tartrate [periplasm] <=> D-tartrate [cytosol]

75. Taurine transport via ABC system (periplasm) (TAURabcpp), EC 3.6.3.36
   ATP [cytosol] + H2O [cytosol] + Taurine [periplasm] => ADP [cytosol] + H+ [cytosol] + Phosphate [cytosol] + Taurine [cytosol]

76. Arsenate reversible transport via symport (periplasm) (ASO4rt2rpp)
   H+ [periplasm] + Arsenate [periplasm] <=> Arsenate [cytosol] + H+ [cytosol]

77. Arsenate transporter via sodium antiport (periplasm) (ASO4t4pp)
   Arsenate [cytosol] + Sodium [periplasm] => Sodium [cytosol] + Arsenate [periplasm]
   Genes: WP_085758247.1

78. L-cysteine uptake via ABC system (periplasm) (CYSabcpp), EC 3.6.3.21
   ATP [cytosol] + H2O [cytosol] + L-Cysteine [periplasm] => ADP [cytosol] + L-Cysteine [cytosol] + H+ [cytosol] + Phosphate [cytosol]

79. L-cysteine export via facilitated transport (CYStpp)
   L-Cysteine [cytosol] => L-Cysteine [periplasm]
   Genes: WP_085758511.1

80. Indole transport via proton symport, irreversible (periplasm) (INDOLEt2pp)
   H+ [cytosol] + Indole [cytosol] => H+ [periplasm] + Indole [periplasm]
   Genes: WP_085758076.1 or (WP_085758075.1 and WP_085758076.1) or (WP_085757967.1 and WP_085758075.1 and WP_085758076.1)

81. Indole transport via proton symport, reversible (periplasm) (INDOLEt2rpp)
   H+ [periplasm] + Indole [periplasm] <=> H+ [cytosol] + Indole [cytosol]

82. L-threonine efflux transport via proton antiport (periplasm) (THRt2pp)
   L-Threonine [cytosol] + H+ [periplasm] => H+ [cytosol] + L-Threonine [periplasm]
   Genes: WP_085757683.1

83. L-threonine reversible transport via proton symport (periplasm) (THRt2rpp)
   H+ [periplasm] + L-Threonine [periplasm] <=> H+ [cytosol] + L-Threonine [cytosol]

Genes: WP_085757558.1, WP_085757961.1, WP_085758247.1, WP_085758037.1, WP_085757242.1, WP_085758511.1, WP_085758818.1, WP_085758514.1, WP_085759921.1, WP_085756947.1, WP_085759946.1, WP_085760026.1, WP_085756989.1, WP_085758076.1, WP_085758075.1, WP_085757967.1, WP_085760446.1, WP_085758014.1, WP_085759564.1, WP_085760256.1, WP_085760293.1, WP_085759618.1, WP_085759619.1, WP_085759620.1, WP_085757683.1